Biotin biosynthesis in Aurantiacibacter spongiae

Class: Cofactor biosynthesis. Proteins placed by automatic annotation (unreviewed entries).

Sub-pathway: biotin from 7,8-diaminononanoate
Step 2 of 2: biotin synthase (EC 2.8.1.6). Genes: bioB (EG799_12935, A0A3N5DCB0)
  (4R,5S)-dethiobiotin + (sulfur carrier)-SH + 2 reduced [2Fe-2S]-[ferredoxin] + 2 S-adenosyl-L-methionine = (sulfur carrier)-H + biotin + 2 5'-deoxyadenosine + 2 L-methionine + 2 oxidized [2Fe-2S]-[ferredoxin] [RHEA:22060]
